long-chain fatty acid activation

Organism: Zea mays HP301
Source: MaizeGDB_E2P2_HP301 E2P2 pathway table (computationally predicted pathway/genome database)

Identifier: PWY-5143
Synonyms: long-chain acyl-CoA synthetase pathway
Pathway class: Metabolite Activation; Fatty Acid and Lipid Biosynthesis
Evidence in the reference record: experimental

Summary (from the reference record of this pathway):
Acyl-CoA synthetases (ACS) are important in intracellular movements of fatty acids. Intracellular membranes are generally barriers of acyl-CoAs, thus fatty acid transport involves the generation of free fatty acids and subsequent activation to acyl-CoAs after crossing the membrane. Acyl-CoAs are substrates for the biosynthesis of seed storage lipids, membrane lipids, wax, cutin and suberin. In plant cells, ACS activity has been detected in plastids, oil bodies, peroxisomes, mitochondria, and the ER. The Arabidopsis genome has nine functional genes encoding acyl-CoA synthetase[PMID 12177484]. Genetic and biochemical evidence have sorted physiological roles for some of them. The plastidial LACS9 contributes to the activation of de novo synthesized fatty acids during their exporting from the chloroplast[PMID 12177483]. LACS6 and LACS7 are peroxisome-localized and are involved in fatty acids beta-oxidation (fatty acid β-oxidation II (peroxisome)) in the peroxisome[PMID 12366803]. LACS2 is required for cutin biosynthesis (cutin biosynthesis). LACS2 was shown to activate the cutin monomer 16-hydroxypalmitate[PMID 14973169]. The resulted 16-hydroxypalmitoyl-CoA is a substrate for the second hydroxylation to yield another cutin monomer 10,16-dihydroxypalmitate.

Reactions in order:
1. a long-chain fatty acid + coenzyme A + ATP => a long-chain fatty acyl-CoA + diphosphate + AMP (EC 6.2.1.3; RXN-7904)
   enzyme: long-chain-fatty-acid--CoA ligase, encoded by Zm00027ab083310, Zm00027ab094320, Zm00027ab119420, Zm00027ab139140, Zm00027ab154380, Zm00027ab158700, Zm00027ab158860, Zm00027ab160190, Zm00027ab199130, Zm00027ab199930, Zm00027ab204500, Zm00027ab205510, Zm00027ab327090, Zm00027ab370430, Zm00027ab381230, Zm00027ab410450, Zm00027ab413600, Zm00027ab417660, Zm00027ab423730, Zm00027ab440570

Genes (20): Zm00027ab083310, Zm00027ab094320, Zm00027ab119420, Zm00027ab139140, Zm00027ab154380, Zm00027ab158700, Zm00027ab158860, Zm00027ab160190, Zm00027ab199130, Zm00027ab199930, Zm00027ab204500, Zm00027ab205510, Zm00027ab327090, Zm00027ab370430, Zm00027ab381230, Zm00027ab410450, Zm00027ab413600, Zm00027ab417660, Zm00027ab423730, Zm00027ab440570
